A KEGG organism pathway
Organism: Ferriphaselus amnicola (Prokaryotes > Bacteria > Betaproteobacteria > Ferriphaselus)
The steps and any description are KEGG's general ones. This genome's genes are matched to them by orthology.
Only part of this genome's gene assignments is listed here.

[Reaction sequence 1]
Step 1: Carbamoyl phosphate + L-Ornithine => L-Citrulline. Carbamoyl phosphate + L-Ornithine <=> Orthophosphate + L-Citrulline (R01398, EC 2.1.3.3). Catalysed by ornithine carbamoyltransferase: OYT1_ch1570.
Step 2: L-Citrulline + L-Aspartate => N-(L-Arginino)succinate. ATP + L-Citrulline + L-Aspartate <=> AMP + Diphosphate + N-(L-Arginino)succinate (R01954, EC 6.3.4.5). Catalysed by argininosuccinate synthase: OYT1_ch1569.
Step 3: N-(L-Arginino)succinate => L-Arginine + Fumarate. N-(L-Arginino)succinate <=> Fumarate + L-Arginine (R01086, EC 4.3.2.1). Catalysed by argininosuccinate lyase: OYT1_ch2570.

[Reaction sequence 2 (genes listed for only part of it)]
Step 1: Ammonia => L-Glutamine. ATP + L-Glutamate + Ammonia <=> ADP + Orthophosphate + L-Glutamine (R00253, EC 6.3.1.2). Catalysed by glutamine synthetase: OYT1_ch0063.
Step 2: L-Glutamine => Carbamoyl phosphate. 2 ATP + L-Glutamine + HCO3- + H2O <=> 2 ADP + Orthophosphate + L-Glutamate + Carbamoyl phosphate (R00575, EC 6.3.5.5). Catalysed by carbamoyl-phosphate synthase large subunit: OYT1_ch1757; carbamoyl-phosphate synthase small subunit: OYT1_ch1758.
Step 3: Carbamoyl phosphate => L-Citrulline. Reaction R01398 (OYT1_ch1570), as in step 1 of reaction sequence 1.
Step 4: L-Citrulline => N-(L-Arginino)succinate. Reaction R01954 (OYT1_ch1569), as in step 2 of reaction sequence 1.
Step 5: N-(L-Arginino)succinate => L-Arginine. Reaction R01086 (OYT1_ch2570), as in step 3 of reaction sequence 1.
Step 6: L-Arginine => CO2 + Ammonia. Reaction R13308.

[Further reactions]
N-Acetyl-L-glutamate => N-Acetyl-L-glutamate 5-phosphate. ATP + N-Acetyl-L-glutamate <=> ADP + N-Acetyl-L-glutamate 5-phosphate (R02649, EC 2.7.2.8). Catalysed by acetylglutamate kinase: OYT1_ch2214.
N-Acetyl-L-glutamate 5-semialdehyde => N-Acetylornithine. N-Acetylornithine + 2-Oxoglutarate <=> N-Acetyl-L-glutamate 5-semialdehyde + L-Glutamate (R02283, EC 2.6.1.11). Catalysed by acetylornithine/N-succinyldiaminopimelate aminotransferase: OYT1_ch1571.
L-Glutamine => Ammonia. L-Glutamine + H2O <=> L-Glutamate + Ammonia (R00256, EC 6.3.5.5). Catalysed by carbamoyl-phosphate synthase large subunit: OYT1_ch1757; carbamoyl-phosphate synthase small subunit: OYT1_ch1758.
Urea-1-carboxylate => CO2. Urea-1-carboxylate + H2O <=> 2 CO2 + 2 Ammonia (R00005, EC 3.5.1.54). Catalysed by allophanate hydrolase: OYT1_ch1695.
2-Oxoglutarate => L-Glutamate. L-Alanine + 2-Oxoglutarate <=> Pyruvate + L-Glutamate (R00258, EC 2.6.1.2). Catalysed by alanine-synthesizing transaminase: OYT1_ch0531.
2-Oxoglutarate => L-Glutamate. L-Aspartate + 2-Oxoglutarate <=> Oxaloacetate + L-Glutamate (R00355, EC 2.6.1.1). Catalysed by aspartate aminotransferase: OYT1_ch1505.

The pathway described above: Arginine biosynthesis - Ferriphaselus amnicola
KEGG pathway fam00220
Class: Metabolism > Amino acid metabolism

[Modules complete in this genome]
Ornithine biosynthesis, glutamate => ornithine (M00028)
Arginine biosynthesis, ornithine => arginine (M00844)
